# Vancomycin resistance - Sphingobium xenophagum
KEGG pathway shyd01502
Organism: Sphingobium xenophagum (Prokaryotes > Bacteria > Alphaproteobacteria > Sphingobium)
Derived from the reference map by orthology, which does not show that the pathway is active here.
Class: Human Diseases > Drug resistance: antimicrobial

## Genes
  CJD35_10465: D-alanine--D-alanine ligase [K01921; EC 6.3.2.4]
  alr (CJD35_17525): alanine racemase [K01775; EC 5.1.1.1]
  CJD35_10425: UDP-N-acetylmuramoyl-tripeptide--D-alanyl-D-alanine ligase [K01929; EC 6.3.2.10]
  CJD35_10430: phospho-N-acetylmuramoyl-pentapeptide-transferase [K01000; EC 2.7.8.13]
  murG (CJD35_10445): undecaprenyldiphospho-muramoylpentapeptide beta-N-acetylglucosaminyltransferase [K02563; EC 2.4.1.227]
